# Tryptophan metabolism - Myxococcus fulvus
KEGG pathway mfb00380
Organism: Myxococcus fulvus (Prokaryotes > Bacteria > Myxococcota > Myxococcus)
The steps and any description are KEGG's general ones. This genome's genes are matched to them by orthology.
Class: Metabolism > Amino acid metabolism

Tryptophan metabolism, tryptophan => kynurenine => 2-aminomuconate (module M00038, complete in this genome):
1) L-Tryptophan => L-Formylkynurenine. L-Tryptophan + Oxygen <=> L-Formylkynurenine (R00678, EC 1.13.11.11). Catalysed by tryptophan 2,3-dioxygenase: MFUL124B02_42805, MFUL124B02_04030.
2) L-Formylkynurenine => L-Kynurenine. L-Formylkynurenine + H2O <=> Formate + L-Kynurenine (R01959, EC 3.5.1.9). Catalysed by arylformamidase: MFUL124B02_32235.
3) L-Kynurenine => 3-Hydroxy-L-kynurenine. L-Kynurenine + Oxygen + NADPH + H+ <=> 3-Hydroxy-L-kynurenine + NADP+ + H2O (R01960, EC 1.14.13.9). Catalysed by kynurenine 3-monooxygenase: MFUL124B02_05255.
4) 3-Hydroxy-L-kynurenine => 3-Hydroxyanthranilate. 3-Hydroxy-L-kynurenine + H2O <=> 3-Hydroxyanthranilate + L-Alanine (R02668, EC 3.7.1.3). Catalysed by kynureninase: MFUL124B02_05260.
5) 3-Hydroxyanthranilate => 2-Amino-3-carboxymuconate semialdehyde. 3-Hydroxyanthranilate + Oxygen <=> 2-Amino-3-carboxymuconate semialdehyde (R02665, EC 1.13.11.6). Catalysed by 3-hydroxyanthranilate 3,4-dioxygenase: MFUL124B02_05270.
6) 2-Amino-3-carboxymuconate semialdehyde => 2-Aminomuconate semialdehyde. 2-Amino-3-carboxymuconate semialdehyde <=> 2-Aminomuconate semialdehyde + CO2 (R04323, EC 4.1.1.45). Catalysed by aminocarboxymuconate-semialdehyde decarboxylase: MFUL124B02_05265.
7) 2-Aminomuconate semialdehyde => 2-Aminomuconate. 2-Aminomuconate semialdehyde + NAD+ + H2O <=> 2-Aminomuconate + H+ + NADH (R03889, EC 1.2.1.32). Catalysed by aminomuconate-semialdehyde/2-hydroxymuconate-6-semialdehyde dehydrogenase: MFUL124B02_05280.

Further reactions:
5-Hydroxy-L-tryptophan => Serotonin. 5-Hydroxy-L-tryptophan <=> Serotonin + CO2 (R02701, EC 4.1.1.28). Catalysed by aromatic-L-amino-acid/L-tryptophan decarboxylase: MFUL124B02_37290.
L-Tryptophan => Tryptamine. L-Tryptophan <=> Tryptamine + CO2 (R00685, EC 4.1.1.105, 4.1.1.28). Catalysed by aromatic-L-amino-acid/L-tryptophan decarboxylase: MFUL124B02_37290.
L-Tryptophan => Indole. L-Tryptophan + H2O <=> Indole + Pyruvate + Ammonia (R00673, EC 4.1.99.1). Catalysed by tryptophanase: MFUL124B02_35910.
3-Hydroxyanthranilate => Cinnavalininate. 2 3-Hydroxyanthranilate + 4 Oxygen <=> Cinnavalininate + 2 Superoxide + 2 Hydrogen peroxide + 2 H+ (R02670, EC 1.11.1.6). Catalysed by catalase: MFUL124B02_26695, katE (MFUL124B02_35520).
Indole-3-acetaldehyde => Indole-3-acetate. Indole-3-acetaldehyde + NAD+ + H2O <=> Indole-3-acetate + NADH + H+ (R02678, EC 1.2.1.3). Catalysed by aldehyde dehydrogenase (NAD+): MFUL124B02_27380, MFUL124B02_32810, MFUL124B02_02335, MFUL124B02_03570, MFUL124B02_03575.
(Indol-3-yl)acetamide => Indole-3-acetate. (Indol-3-yl)acetamide + H2O <=> Indole-3-acetate + Ammonia (R03096, EC 3.5.1.4). Catalysed by amidase: MFUL124B02_23575, MFUL124B02_35980, MFUL124B02_36945, MFUL124B02_17995.
L-Formylkynurenine => Formylanthranilate. L-Formylkynurenine + H2O <=> Formylanthranilate + L-Alanine (R03936, EC 3.7.1.3). Catalysed by kynureninase: MFUL124B02_05260.
Formylanthranilate => Anthranilate. Formylanthranilate + H2O <=> Formate + Anthranilate (R00988, EC 3.5.1.9). Catalysed by arylformamidase: MFUL124B02_32235.
L-Kynurenine => Anthranilate. L-Kynurenine + H2O <=> Anthranilate + L-Alanine (R00987, EC 3.7.1.3). Catalysed by kynureninase: MFUL124B02_05260.
3-Hydroxykynurenamine => 4,8-Dihydroxyquinoline. 3-Hydroxykynurenamine + Oxygen <=> 4,8-Dihydroxyquinoline + Ammonia + Hydrogen peroxide (R04907, EC 1.4.3.4). Catalysed by monoamine oxidase: MFUL124B02_32255.
2-Oxoadipate => Glutaryl-CoA. 2-Oxoadipate + CoA + NAD+ <=> Glutaryl-CoA + CO2 + NADH + H+ (R01933, EC 1.2.1.-). Catalysed by dihydrolipoyl dehydrogenase: MFUL124B02_25995; 2-oxoglutarate dehydrogenase E2 component (dihydrolipoamide succinyltransferase): MFUL124B02_34920.
Glutaryl-CoA => Crotonoyl-CoA. Glutaryl-CoA + Electron-transferring flavoprotein <=> Crotonoyl-CoA + Reduced electron-transferring flavoprotein + CO2 (R02488, EC 1.3.8.6). Catalysed by glutaryl-CoA dehydrogenase: MFUL124B02_07945.
Crotonoyl-CoA => (S)-3-Hydroxybutanoyl-CoA. (S)-3-Hydroxybutanoyl-CoA <=> Crotonoyl-CoA + H2O (R03026, EC 4.2.1.17). Catalysed by enoyl-CoA hydratase: MFUL124B02_02320; 3-hydroxyacyl-CoA dehydrogenase / enoyl-CoA hydratase / 3-hydroxybutyryl-CoA epimerase: MFUL124B02_27375, fadJ (MFUL124B02_31800).
(S)-3-Hydroxybutanoyl-CoA => Acetoacetyl-CoA. (S)-3-Hydroxybutanoyl-CoA + NAD+ <=> Acetoacetyl-CoA + NADH + H+ (R01975, EC 1.1.1.35). Catalysed by 3-hydroxyacyl-CoA dehydrogenase / enoyl-CoA hydratase / 3-hydroxybutyryl-CoA epimerase: MFUL124B02_27375, fadJ.
Acetoacetyl-CoA => Acetyl-CoA. 2 Acetyl-CoA <=> CoA + Acetoacetyl-CoA (R00238, EC 2.3.1.9). Catalysed by acetyl-CoA C-acetyltransferase: MFUL124B02_22295, MFUL124B02_27370, MFUL124B02_32390.
2-Aminomuconate => gamma-Oxalocrotonate. 2-Aminomuconate + H2O <=> gamma-Oxalocrotonate + Ammonia (R03887, EC 3.5.99.5). Catalysed by 2-aminomuconate deaminase: MFUL124B02_05275.
5-Hydroxy-N-formylkynurenine => 5-Hydroxykynurenine. 5-Hydroxy-N-formylkynurenine + H2O <=> 5-Hydroxykynurenine + Formate (R04911, EC 3.5.1.9). Catalysed by arylformamidase: MFUL124B02_32235.
5-Hydroxykynurenine => 5-Hydroxykynurenamine. 5-Hydroxykynurenamine + CO2 <=> 5-Hydroxykynurenine (R04909, EC 4.1.1.28). Catalysed by aromatic-L-amino-acid/L-tryptophan decarboxylase: MFUL124B02_37290.
5-Hydroxykynurenamine => 4,6-Dihydroxyquinoline. 5-Hydroxykynurenamine + H2O + Oxygen <=> 4,6-Dihydroxyquinoline + Ammonia + Hydrogen peroxide + H2O (R04908, EC 1.4.3.4). Catalysed by monoamine oxidase: MFUL124B02_32255.
Serotonin => 5-Hydroxyindoleacetaldehyde. Serotonin + H2O + Oxygen <=> 5-Hydroxyindoleacetaldehyde + Ammonia + Hydrogen peroxide (R02908, EC 1.4.3.4). Catalysed by monoamine oxidase: MFUL124B02_32255.
5-Hydroxyindoleacetaldehyde => 5-Hydroxyindoleacetate. 5-Hydroxyindoleacetaldehyde + NAD+ + H2O <=> 5-Hydroxyindoleacetate + H+ + NADH (R04903, EC 1.2.1.3). Catalysed by aldehyde dehydrogenase (NAD+): MFUL124B02_27380, MFUL124B02_32810, MFUL124B02_02335, MFUL124B02_03570, MFUL124B02_03575.
Tryptamine => Indole-3-acetaldehyde. Tryptamine + H2O + Oxygen <=> Indole-3-acetaldehyde + Ammonia + Hydrogen peroxide (R02173, EC 1.4.3.4). Catalysed by monoamine oxidase: MFUL124B02_32255.

Modules complete in this genome:
Tryptophan metabolism, tryptophan => kynurenine => 2-aminomuconate (M00038)
NAD biosynthesis, tryptophan => quinolinate => NAD (M00912)
